Pathway: Valine, leucine and isoleucine biosynthesis - Eutypa lata
KEGG pathway ela00290
Organism: Eutypa lata (Eukaryotes > Fungi > Ascomycetes > Sordariomycetes)
Projected from a reference pathway through KEGG orthologs, so not all of it need apply to this organism.
Only part of this genome's gene assignments is listed here.
Class: Metabolism > Amino acid metabolism

Valine/isoleucine biosynthesis, pyruvate => valine / 2-oxobutanoate => isoleucine (module M00019, complete in this genome):
(1) Pyruvate => (S)-2-Acetolactate. (S)-2-Acetolactate + CO2 <=> 2 Pyruvate (R00226, EC 2.2.1.6). Catalysed by acetolactate synthase I/II/III large subunit: UCREL1_11239, UCREL1_4243; acetolactate synthase I/III small subunit: UCREL1_4821.
(2) (S)-2-Acetolactate <=> 3-Hydroxy-3-methyl-2-oxobutanoic acid (R05071, EC 1.1.1.86). Catalysed by ketol-acid reductoisomerase: UCREL1_8038.
(3) 3-Hydroxy-3-methyl-2-oxobutanoic acid <=> (R)-2,3-Dihydroxy-3-methylbutanoate. (R)-2,3-Dihydroxy-3-methylbutanoate + NADP+ <=> 3-Hydroxy-3-methyl-2-oxobutanoic acid + NADPH + H+ (R04440, EC 1.1.1.86). Catalysed by ketol-acid reductoisomerase: UCREL1_8038.
- Alternative to steps 2-3: (S)-2-Acetolactate => (R)-2,3-Dihydroxy-3-methylbutanoate. (R)-2,3-Dihydroxy-3-methylbutanoate + NADP+ <=> (S)-2-Acetolactate + NADPH + H+ (R04439, EC 1.1.1.86). Catalysed by ketol-acid reductoisomerase: UCREL1_8038.
(4) (R)-2,3-Dihydroxy-3-methylbutanoate => 3-Methyl-2-oxobutanoic acid. (R)-2,3-Dihydroxy-3-methylbutanoate <=> 3-Methyl-2-oxobutanoic acid + H2O (R04441, EC 4.2.1.9). Catalysed by dihydroxy-acid dehydratase: UCREL1_10248, UCREL1_336.
(5) 3-Methyl-2-oxobutanoic acid => L-Valine. L-Valine + 2-Oxoglutarate <=> 3-Methyl-2-oxobutanoic acid + L-Glutamate (R01214, EC 2.6.1.42). Catalysed by branched-chain amino acid aminotransferase: UCREL1_1876, UCREL1_5265, UCREL1_6992, UCREL1_8898.
(6) New starting compound: 2-Oxobutanoate => (S)-2-Aceto-2-hydroxybutanoate. Pyruvate + 2-Oxobutanoate <=> (S)-2-Aceto-2-hydroxybutanoate + CO2 (R08648, EC 2.2.1.6). Catalysed by acetolactate synthase I/II/III large subunit: UCREL1_11239, UCREL1_4243; acetolactate synthase I/III small subunit: UCREL1_4821.
(7) (S)-2-Aceto-2-hydroxybutanoate <=> (R)-3-Hydroxy-3-methyl-2-oxopentanoate (R05069, EC 1.1.1.86). Catalysed by ketol-acid reductoisomerase: UCREL1_8038.
(8) (R)-3-Hydroxy-3-methyl-2-oxopentanoate <=> (R)-2,3-Dihydroxy-3-methylpentanoate. (R)-2,3-Dihydroxy-3-methylpentanoate + NADP+ <=> (R)-3-Hydroxy-3-methyl-2-oxopentanoate + NADPH + H+ (R05068, EC 1.1.1.86). Catalysed by ketol-acid reductoisomerase: UCREL1_8038.
(9) (R)-2,3-Dihydroxy-3-methylpentanoate => (S)-3-Methyl-2-oxopentanoic acid. (R)-2,3-Dihydroxy-3-methylpentanoate <=> (S)-3-Methyl-2-oxopentanoic acid + H2O (R05070, EC 4.2.1.9). Catalysed by dihydroxy-acid dehydratase: UCREL1_10248, UCREL1_336.
(10) (S)-3-Methyl-2-oxopentanoic acid => L-Isoleucine. L-Isoleucine + 2-Oxoglutarate <=> (S)-3-Methyl-2-oxopentanoic acid + L-Glutamate (R02199, EC 2.6.1.42). Catalysed by branched-chain amino acid aminotransferase: UCREL1_1876, UCREL1_5265, UCREL1_6992, UCREL1_8898.

Leucine biosynthesis, 2-oxoisovalerate => 2-oxoisocaproate (module M00432, complete in this genome):
(1) 3-Methyl-2-oxobutanoic acid + Acetyl-CoA => alpha-Isopropylmalate. alpha-Isopropylmalate + CoA <=> Acetyl-CoA + 3-Methyl-2-oxobutanoic acid + H2O (R01213, EC 2.3.3.13). Catalysed by 2-isopropylmalate synthase: UCREL1_10312.
(2) alpha-Isopropylmalate <=> (2R,3S)-3-Isopropylmalate. alpha-Isopropylmalate <=> 2-Isopropylmaleate + H2O (R03968, EC 4.2.1.33). Catalysed by 3-isopropylmalate dehydratase: UCREL1_4882. Then: (2R,3S)-3-Isopropylmalate <=> 2-Isopropylmaleate + H2O (R04001, EC 4.2.1.33). Catalysed by 3-isopropylmalate dehydratase: UCREL1_4882.
(3) (2R,3S)-3-Isopropylmalate => 4-Methyl-2-oxopentanoate. (2R,3S)-3-Isopropylmalate + NAD+ <=> (2S)-2-Isopropyl-3-oxosuccinate + NADH + H+ (R04426, EC 1.1.1.85). Catalysed by 3-isopropylmalate dehydrogenase: UCREL1_7031. Then: 4-Methyl-2-oxopentanoate + CO2 <=> (2S)-2-Isopropyl-3-oxosuccinate (R01652). Non-enzymatic.

Further reactions:
- L-Threonine => 2-Oxobutanoate. L-Threonine <=> 2-Oxobutanoate + Ammonia (R00996, EC 4.3.1.19). Catalysed by threonine dehydratase: UCREL1_11488; L-serine/L-threonine ammonia-lyase: UCREL1_4000.
- D-erythro-3-Methylmalate => 2-Oxobutanoate. 2-Oxobutanoate + CO2 + NADH + H+ <=> D-erythro-3-Methylmalate + NAD+ (R00994, EC 1.1.1.85). Catalysed by 3-isopropylmalate dehydrogenase: UCREL1_7031.
- L-Leucine <=> 4-Methyl-2-oxopentanoate. L-Leucine + 2-Oxoglutarate <=> 4-Methyl-2-oxopentanoate + L-Glutamate (R01090, EC 2.6.1.42). Catalysed by branched-chain amino acid aminotransferase: UCREL1_1876, UCREL1_5265, UCREL1_6992, UCREL1_8898.

Modules complete in this genome:
- Valine/isoleucine biosynthesis, pyruvate => valine / 2-oxobutanoate => isoleucine (M00019)
- Isoleucine biosynthesis, threonine => 2-oxobutanoate => isoleucine (M00570)
- Leucine biosynthesis, 2-oxoisovalerate => 2-oxoisocaproate (M00432)
